A KEGG organism pathway
Organism: Aeromonas jandaei (Prokaryotes > Bacteria > other Gammaproteobacteria > Aeromonas)
Projected from a reference pathway through KEGG orthologs, so not all of it need apply to this organism.

Reaction sequence 1
(1) Acetyl-[acyl-carrier protein] + Malonyl-[acyl-carrier protein] => Acetoacetyl-[acp]. Acetyl-[acyl-carrier protein] + Malonyl-[acyl-carrier protein] <=> Acetoacetyl-[acp] + CO2 + Acyl-carrier protein (R04355, EC 2.3.1.179, 2.3.1.41). Catalysed by 3-oxoacyl-[acyl-carrier-protein] synthase I: I6H43_15110, fabB (I6H43_00940); 3-oxoacyl-[acyl-carrier-protein] synthase II: I6H43_15095, fabF (I6H43_00060).
(2) Acetoacetyl-[acp] <=> (3R)-3-Hydroxybutanoyl-[acyl-carrier protein]. (3R)-3-Hydroxybutanoyl-[acyl-carrier protein] + NADP+ <=> Acetoacetyl-[acp] + NADPH + H+ (R04533, EC 1.1.1.100). Catalysed by 3-oxoacyl-[acyl-carrier protein] reductase: fabG (I6H43_15100), I6H43_20470, fabG (I6H43_00050), I6H43_02520.
(3) (3R)-3-Hydroxybutanoyl-[acyl-carrier protein] <=> But-2-enoyl-[acyl-carrier protein]. (3R)-3-Hydroxybutanoyl-[acyl-carrier protein] <=> But-2-enoyl-[acyl-carrier protein] + H2O (R04428, EC 4.2.1.59). Catalysed by 3-hydroxyacyl-[acyl-carrier protein] dehydratase / trans-2-decenoyl-[acyl-carrier protein] isomerase: fabA (I6H43_00250); 3-hydroxyacyl-[acyl-carrier-protein] dehydratase: fabZ (I6H43_05300).
(4) But-2-enoyl-[acyl-carrier protein] <=> Butyryl-[acp]. Butyryl-[acp] + NAD+ <=> But-2-enoyl-[acyl-carrier protein] + NADH + H+ (R04429, EC 1.3.1.9). Catalysed by enoyl-[acyl-carrier protein] reductase / trans-2-enoyl-CoA reductase (NAD+): I6H43_18150, I6H43_10920.
(5) Butyryl-[acp] + Malonyl-[acyl-carrier protein] => 3-Oxohexanoyl-[acp]. Butyryl-[acp] + Malonyl-[acyl-carrier protein] <=> 3-Oxohexanoyl-[acp] + CO2 + Acyl-carrier protein (R04952, EC 2.3.1.179, 2.3.1.41). Catalysed by 3-oxoacyl-[acyl-carrier-protein] synthase I: I6H43_15110, fabB; 3-oxoacyl-[acyl-carrier-protein] synthase II: I6H43_15095, fabF.
(6) 3-Oxohexanoyl-[acp] <=> (3R)-3-Hydroxyhexanoyl-[acyl-carrier protein]. (3R)-3-Hydroxyhexanoyl-[acyl-carrier protein] + NADP+ <=> 3-Oxohexanoyl-[acp] + NADPH + H+ (R04953, EC 1.1.1.100). Catalysed by 3-oxoacyl-[acyl-carrier protein] reductase: fabG, I6H43_20470, I6H43_02520.
(7) (3R)-3-Hydroxyhexanoyl-[acyl-carrier protein] <=> trans-Hex-2-enoyl-[acp]. (3R)-3-Hydroxyhexanoyl-[acyl-carrier protein] <=> trans-Hex-2-enoyl-[acp] + H2O (R04954, EC 4.2.1.59). Catalysed by 3-hydroxyacyl-[acyl-carrier protein] dehydratase / trans-2-decenoyl-[acyl-carrier protein] isomerase: fabA; 3-hydroxyacyl-[acyl-carrier-protein] dehydratase: fabZ.
(8) trans-Hex-2-enoyl-[acp] <=> Hexanoyl-[acp]. Hexanoyl-[acp] + NAD+ <=> trans-Hex-2-enoyl-[acp] + NADH + H+ (R04955, EC 1.3.1.9). Catalysed by enoyl-[acyl-carrier protein] reductase / trans-2-enoyl-CoA reductase (NAD+): I6H43_18150, I6H43_10920.
(9) Hexanoyl-[acp] + Malonyl-[acyl-carrier protein] => 3-Oxooctanoyl-[acp]. Hexanoyl-[acp] + Malonyl-[acyl-carrier protein] <=> 3-Oxooctanoyl-[acp] + CO2 + Acyl-carrier protein (R04957, EC 2.3.1.179, 2.3.1.41). Catalysed by 3-oxoacyl-[acyl-carrier-protein] synthase I: I6H43_15110, fabB; 3-oxoacyl-[acyl-carrier-protein] synthase II: I6H43_15095, fabF.
(10) 3-Oxooctanoyl-[acp] <=> (3R)-3-Hydroxyoctanoyl-[acyl-carrier protein]. (3R)-3-Hydroxyoctanoyl-[acyl-carrier protein] + NADP+ <=> 3-Oxooctanoyl-[acp] + NADPH + H+ (R04536, EC 1.1.1.100). Catalysed by 3-oxoacyl-[acyl-carrier protein] reductase: fabG, I6H43_20470, I6H43_02520.
(11) (3R)-3-Hydroxyoctanoyl-[acyl-carrier protein] <=> trans-Oct-2-enoyl-[acp]. (3R)-3-Hydroxyoctanoyl-[acyl-carrier protein] <=> trans-Oct-2-enoyl-[acp] + H2O (R04537, EC 4.2.1.59). Catalysed by 3-hydroxyacyl-[acyl-carrier protein] dehydratase / trans-2-decenoyl-[acyl-carrier protein] isomerase: fabA; 3-hydroxyacyl-[acyl-carrier-protein] dehydratase: fabZ.
(12) trans-Oct-2-enoyl-[acp] <=> Octanoyl-[acp]. Octanoyl-[acp] + NAD+ <=> trans-Oct-2-enoyl-[acp] + NADH + H+ (R04958, EC 1.3.1.9). Catalysed by enoyl-[acyl-carrier protein] reductase / trans-2-enoyl-CoA reductase (NAD+): I6H43_18150, I6H43_10920.
(13) Octanoyl-[acp] + Malonyl-[acyl-carrier protein] => 3-Oxodecanoyl-[acp]. Octanoyl-[acp] + Malonyl-[acyl-carrier protein] <=> 3-Oxodecanoyl-[acp] + CO2 + Acyl-carrier protein (R04960, EC 2.3.1.179, 2.3.1.41). Catalysed by 3-oxoacyl-[acyl-carrier-protein] synthase I: I6H43_15110, fabB; 3-oxoacyl-[acyl-carrier-protein] synthase II: I6H43_15095, fabF.
(14) 3-Oxodecanoyl-[acp] <=> (3R)-3-Hydroxydecanoyl-[acyl-carrier protein]. (3R)-3-Hydroxydecanoyl-[acyl-carrier protein] + NADP+ <=> 3-Oxodecanoyl-[acp] + NADPH (R04534, EC 1.1.1.100). Catalysed by 3-oxoacyl-[acyl-carrier protein] reductase: fabG, I6H43_20470, I6H43_02520.
(15) (3R)-3-Hydroxydecanoyl-[acyl-carrier protein] <=> trans-Dec-2-enoyl-[acp]. (3R)-3-Hydroxydecanoyl-[acyl-carrier protein] <=> trans-Dec-2-enoyl-[acp] + H2O (R04535, EC 4.2.1.59). Catalysed by 3-hydroxyacyl-[acyl-carrier protein] dehydratase / trans-2-decenoyl-[acyl-carrier protein] isomerase: fabA; 3-hydroxyacyl-[acyl-carrier-protein] dehydratase: fabZ.
(16) trans-Dec-2-enoyl-[acp] <=> Decanoyl-[acp]. Decanoyl-[acp] + NAD+ <=> trans-Dec-2-enoyl-[acp] + NADH + H+ (R04961, EC 1.3.1.9). Catalysed by enoyl-[acyl-carrier protein] reductase / trans-2-enoyl-CoA reductase (NAD+): I6H43_18150, I6H43_10920.
(17) Decanoyl-[acp] + Malonyl-[acyl-carrier protein] => 3-Oxododecanoyl-[acp]. Decanoyl-[acp] + Malonyl-[acyl-carrier protein] <=> 3-Oxododecanoyl-[acp] + CO2 + Acyl-carrier protein (R04963, EC 2.3.1.179, 2.3.1.41). Catalysed by 3-oxoacyl-[acyl-carrier-protein] synthase I: I6H43_15110, fabB; 3-oxoacyl-[acyl-carrier-protein] synthase II: I6H43_15095, fabF.
(18) 3-Oxododecanoyl-[acp] <=> (3R)-3-Hydroxydodecanoyl-[acyl-carrier protein]. (3R)-3-Hydroxydodecanoyl-[acyl-carrier protein] + NADP+ <=> 3-Oxododecanoyl-[acp] + NADPH + H+ (R04964, EC 1.1.1.100). Catalysed by 3-oxoacyl-[acyl-carrier protein] reductase: fabG, I6H43_20470, I6H43_02520.
(19) (3R)-3-Hydroxydodecanoyl-[acyl-carrier protein] <=> trans-Dodec-2-enoyl-[acp]. (3R)-3-Hydroxydodecanoyl-[acyl-carrier protein] <=> trans-Dodec-2-enoyl-[acp] + H2O (R04965, EC 4.2.1.59). Catalysed by 3-hydroxyacyl-[acyl-carrier protein] dehydratase / trans-2-decenoyl-[acyl-carrier protein] isomerase: fabA; 3-hydroxyacyl-[acyl-carrier-protein] dehydratase: fabZ.
(20) trans-Dodec-2-enoyl-[acp] <=> Dodecanoyl-[acyl-carrier protein]. Dodecanoyl-[acyl-carrier protein] + NAD+ <=> trans-Dodec-2-enoyl-[acp] + NADH + H+ (R04724, EC 1.3.1.9). Catalysed by enoyl-[acyl-carrier protein] reductase / trans-2-enoyl-CoA reductase (NAD+): I6H43_18150, I6H43_10920.
(21) Dodecanoyl-[acyl-carrier protein] + Malonyl-[acyl-carrier protein] => 3-Oxotetradecanoyl-[acp]. Dodecanoyl-[acyl-carrier protein] + Malonyl-[acyl-carrier protein] <=> 3-Oxotetradecanoyl-[acp] + CO2 + Acyl-carrier protein (R04726, EC 2.3.1.179, 2.3.1.41). Catalysed by 3-oxoacyl-[acyl-carrier-protein] synthase I: I6H43_15110, fabB; 3-oxoacyl-[acyl-carrier-protein] synthase II: I6H43_15095, fabF.
(22) 3-Oxotetradecanoyl-[acp] <=> (3R)-3-Hydroxytetradecanoyl-[acyl-carrier protein]. (3R)-3-Hydroxytetradecanoyl-[acyl-carrier protein] + NADP+ <=> 3-Oxotetradecanoyl-[acp] + NADPH + H+ (R04566, EC 1.1.1.100). Catalysed by 3-oxoacyl-[acyl-carrier protein] reductase: fabG, I6H43_20470, I6H43_02520.
(23) (3R)-3-Hydroxytetradecanoyl-[acyl-carrier protein] <=> trans-Tetradec-2-enoyl-[acp]. (3R)-3-Hydroxytetradecanoyl-[acyl-carrier protein] <=> trans-Tetradec-2-enoyl-[acp] + H2O (R04568, EC 4.2.1.59). Catalysed by 3-hydroxyacyl-[acyl-carrier protein] dehydratase / trans-2-decenoyl-[acyl-carrier protein] isomerase: fabA; 3-hydroxyacyl-[acyl-carrier-protein] dehydratase: fabZ.
(24) trans-Tetradec-2-enoyl-[acp] <=> Tetradecanoyl-[acp]. Tetradecanoyl-[acp] + NAD+ <=> trans-Tetradec-2-enoyl-[acp] + NADH + H+ (R04966, EC 1.3.1.9). Catalysed by enoyl-[acyl-carrier protein] reductase / trans-2-enoyl-CoA reductase (NAD+): I6H43_18150, I6H43_10920.
(25) Tetradecanoyl-[acp] + Malonyl-[acyl-carrier protein] => 3-Oxohexadecanoyl-[acp]. Tetradecanoyl-[acp] + Malonyl-[acyl-carrier protein] <=> 3-Oxohexadecanoyl-[acp] + CO2 + Acyl-carrier protein (R04968, EC 2.3.1.179, 2.3.1.41). Catalysed by 3-oxoacyl-[acyl-carrier-protein] synthase I: I6H43_15110, fabB; 3-oxoacyl-[acyl-carrier-protein] synthase II: I6H43_15095, fabF.
(26) 3-Oxohexadecanoyl-[acp] <=> (3R)-3-Hydroxypalmitoyl-[acyl-carrier protein]. (3R)-3-Hydroxypalmitoyl-[acyl-carrier protein] + NADP+ <=> 3-Oxohexadecanoyl-[acp] + NADPH + H+ (R04543, EC 1.1.1.100). Catalysed by 3-oxoacyl-[acyl-carrier protein] reductase: fabG, I6H43_20470, I6H43_02520.
(27) (3R)-3-Hydroxypalmitoyl-[acyl-carrier protein] <=> trans-Hexadec-2-enoyl-[acp]. (3R)-3-Hydroxypalmitoyl-[acyl-carrier protein] <=> trans-Hexadec-2-enoyl-[acp] + H2O (R04544, EC 4.2.1.59). Catalysed by 3-hydroxyacyl-[acyl-carrier protein] dehydratase / trans-2-decenoyl-[acyl-carrier protein] isomerase: fabA; 3-hydroxyacyl-[acyl-carrier-protein] dehydratase: fabZ.
(28) trans-Hexadec-2-enoyl-[acp] <=> Hexadecanoyl-[acp]. Hexadecanoyl-[acp] + NAD+ <=> trans-Hexadec-2-enoyl-[acp] + NADH + H+ (R04969, EC 1.3.1.9). Catalysed by enoyl-[acyl-carrier protein] reductase / trans-2-enoyl-CoA reductase (NAD+): I6H43_18150, I6H43_10920.

Reaction sequence 2 (genes listed for only part of it)
(1) Acetyl-CoA <=> Malonyl-CoA. ATP + Acetyl-CoA + HCO3- <=> ADP + Orthophosphate + Malonyl-CoA (R00742, EC 6.4.1.2). Catalysed by acetyl-CoA carboxylase, biotin carboxylase subunit: accC (I6H43_06095); acetyl-CoA carboxylase carboxyl transferase subunit alpha: accA (I6H43_05275); acetyl-CoA carboxylase carboxyl transferase subunit beta: I6H43_01975; acetyl-CoA carboxylase biotin carboxyl carrier protein: I6H43_06090.
(2) Malonyl-CoA => Malonyl-[acyl-carrier protein]. Malonyl-CoA + Acyl-carrier protein <=> CoA + Malonyl-[acyl-carrier protein] (R01626, EC 2.3.1.39). Catalysed by [acyl-carrier-protein] S-malonyltransferase: fabD (I6H43_00045).
(3) From the substrate of step 1: Acetyl-CoA => Acetyl-[acyl-carrier protein]. Reaction R01624. No gene is listed for this step.
(4) Acetyl-[acyl-carrier protein] + Malonyl-[acyl-carrier protein] => Acetoacetyl-[acp]. Reaction R04355 (I6H43_15110, fabB, I6H43_15095, fabF), as in step 1 of reaction sequence 1.
- Alternative to steps 3-4: Acetyl-CoA + Malonyl-[acyl-carrier protein] => Acetoacetyl-[acp]. Acetyl-CoA + Malonyl-[acyl-carrier protein] <=> Acetoacetyl-[acp] + CoA + CO2 (R10707, EC 2.3.1.180). Catalysed by 3-oxoacyl-[acyl-carrier-protein] synthase III: I6H43_00040, I6H43_05785.

Further reactions
- Hexadecanoic acid => Palmitoyl-CoA. ATP + Hexadecanoic acid + CoA <=> AMP + Palmitoyl-CoA + Diphosphate (R01280, EC 6.2.1.3). Catalysed by long-chain-fatty-acid---CoA ligase: fadD (I6H43_21235), I6H43_01555, I6H43_07310.
- Acyl-[acyl-carrier protein] + Malonyl-[acyl-carrier protein] => 3-Oxoacyl-[acyl-carrier protein]. Acyl-[acyl-carrier protein] + Malonyl-[acyl-carrier protein] <=> 3-Oxoacyl-[acyl-carrier protein] + CO2 + Acyl-carrier protein (R02768, EC 2.3.1.179, 2.3.1.41). Catalysed by 3-oxoacyl-[acyl-carrier-protein] synthase I: I6H43_15110, fabB; 3-oxoacyl-[acyl-carrier-protein] synthase II: I6H43_15095, fabF.
- 3-Oxoacyl-[acyl-carrier protein] <=> (3R)-3-Hydroxyacyl-[acyl-carrier protein]. (3R)-3-Hydroxyacyl-[acyl-carrier protein] + NADP+ <=> 3-Oxoacyl-[acyl-carrier protein] + NADPH + H+ (R02767, EC 1.1.1.100). Catalysed by 3-oxoacyl-[acyl-carrier protein] reductase: fabG, I6H43_20470, I6H43_02520.
- (3R)-3-Hydroxyacyl-[acyl-carrier protein] <=> trans-2,3-Dehydroacyl-[acyl-carrier protein]. (3R)-3-Hydroxyacyl-[acyl-carrier protein] <=> trans-2,3-Dehydroacyl-[acyl-carrier protein] + H2O (R10208, EC 4.2.1.59). Catalysed by 3-hydroxyacyl-[acyl-carrier protein] dehydratase / trans-2-decenoyl-[acyl-carrier protein] isomerase: fabA; 3-hydroxyacyl-[acyl-carrier-protein] dehydratase: fabZ.
- trans-2,3-Dehydroacyl-[acyl-carrier protein] <=> Acyl-[acyl-carrier protein]. Acyl-[acyl-carrier protein] + NAD+ <=> trans-2,3-Dehydroacyl-[acyl-carrier protein] + NADH + H+ (R01403, EC 1.3.1.9). Catalysed by enoyl-[acyl-carrier protein] reductase / trans-2-enoyl-CoA reductase (NAD+): I6H43_18150, I6H43_10920.
- Hexadecanoyl-[acp] + Malonyl-[acyl-carrier protein] => 3-Oxostearoyl-[acp]. Hexadecanoyl-[acp] + Malonyl-[acyl-carrier protein] <=> 3-Oxostearoyl-[acp] + Acyl-carrier protein + CO2 (R07762, EC 2.3.1.179, 2.3.1.41). Catalysed by 3-oxoacyl-[acyl-carrier-protein] synthase I: I6H43_15110, fabB; 3-oxoacyl-[acyl-carrier-protein] synthase II: I6H43_15095, fabF.
- 3-Oxostearoyl-[acp] <=> (3R)-3-Hydroxyoctadecanoyl-[acyl-carrier protein]. 3-Oxostearoyl-[acp] + NADPH + H+ <=> (3R)-3-Hydroxyoctadecanoyl-[acyl-carrier protein] + NADP+ (R07763, EC 1.1.1.100). Catalysed by 3-oxoacyl-[acyl-carrier protein] reductase: fabG, I6H43_20470, I6H43_02520.
- (3R)-3-Hydroxyoctadecanoyl-[acyl-carrier protein] <=> (2E)-Octadecenoyl-[acp]. (3R)-3-Hydroxyoctadecanoyl-[acyl-carrier protein] <=> (2E)-Octadecenoyl-[acp] + H2O (R07764, EC 2.3.1.-, 4.2.1.-). Catalysed by 3-hydroxyacyl-[acyl-carrier-protein] dehydratase: fabZ.
- trans-Dec-2-enoyl-[acp] <=> cis-Dec-3-enoyl-[acp] (R07639, EC 5.3.3.14). Catalysed by 3-hydroxyacyl-[acyl-carrier protein] dehydratase / trans-2-decenoyl-[acyl-carrier protein] isomerase: fabA.
- Long-chain fatty acid => Long-chain acyl-CoA. ATP + Long-chain fatty acid + CoA <=> AMP + Diphosphate + Long-chain acyl-CoA (R00390, EC 6.2.1.3). Catalysed by long-chain-fatty-acid---CoA ligase: fadD, I6H43_01555, I6H43_07310.

Compounds on the reference map, across all species
Acetyl-CoA; Malonyl-CoA; Palmitoyl-CoA; Acyl-[acyl-carrier protein]; Acyl-carrier protein; Hexadecanoic acid; Malonate; Long-chain fatty acid; 3-Oxoacyl-[acyl-carrier protein]; trans-2,3-Dehydroacyl-[acyl-carrier protein]; (9Z)-Octadecenoic acid; Oleoyl-[acyl-carrier protein]; Malonyl-[acyl-carrier protein]; (3R)-3-Hydroxyacyl-[acyl-carrier protein]; Octadecanoic acid; Decanoic acid; Dodecanoic acid; Long-chain acyl-CoA; Acetyl-[acyl-carrier protein]; Octadecanoyl-[acyl-carrier protein]; cis-Dec-3-enoyl-[acp]; But-2-enoyl-[acyl-carrier protein]; (3R)-3-Hydroxybutanoyl-[acyl-carrier protein]; (3R)-3-Hydroxydecanoyl-[acyl-carrier protein]; (3R)-3-Hydroxyoctanoyl-[acyl-carrier protein]; (3R)-3-Hydroxypalmitoyl-[acyl-carrier protein]; (3R)-3-Hydroxytetradecanoyl-[acyl-carrier protein]; Dodecanoyl-[acyl-carrier protein]; Acetoacetyl-[acp]; Butyryl-[acp]; 3-Oxohexanoyl-[acp]; (3R)-3-Hydroxyhexanoyl-[acyl-carrier protein]; trans-Hex-2-enoyl-[acp]; Hexanoyl-[acp]; 3-Oxooctanoyl-[acp]; trans-Oct-2-enoyl-[acp]; Octanoyl-[acp]; 3-Oxodecanoyl-[acp]; trans-Dec-2-enoyl-[acp]; Decanoyl-[acp]; 3-Oxododecanoyl-[acp]; (3R)-3-Hydroxydodecanoyl-[acyl-carrier protein]; trans-Dodec-2-enoyl-[acp]; 3-Oxotetradecanoyl-[acp]; trans-Tetradec-2-enoyl-[acp]; Tetradecanoyl-[acp]; 3-Oxohexadecanoyl-[acp]; trans-Hexadec-2-enoyl-[acp]; Hexadecanoyl-[acp]; Octanoic acid; Tetradecanoic acid; (9Z)-Hexadecenoic acid; 3-Oxostearoyl-[acp]; (3R)-3-Hydroxyoctadecanoyl-[acyl-carrier protein]; (2E)-Octadecenoyl-[acp]; Hexadecenoyl-[acyl-carrier protein]; Long-chain acyl-[acyl-carrier protein]; n-7 Unsaturated acyl-[acyl-carrier protein]

The pathway described above: Fatty acid biosynthesis - Aeromonas jandaei
KEGG pathway ajd00061
Class: Metabolism > Lipid metabolism

Modules complete in this genome
- beta-Oxidation, acyl-CoA synthesis (M00086)
- Fatty acid biosynthesis, initiation (M00082)
- Fatty acid biosynthesis, elongation (M00083)

Related pathways
- Citrate cycle (TCA cycle); Fatty acid degradation; beta-Alanine metabolism; Glycerolipid metabolism; Glycerophospholipid metabolism; Pyruvate metabolism; Lipoic acid metabolism
